Pathway: RNA degradation - Candidatus Kinetoplastidibacterium stringomonadis
KEGG pathway kon03018
Organism: Candidatus Kinetoplastidibacterium stringomonadis (Prokaryotes > Bacteria > Betaproteobacteria > Kinetoplastidibacterium)
Projected from a reference pathway through KEGG orthologs, so not all of it need apply to this organism.
Class: Genetic Information Processing > Folding, sorting and degradation

[Genes]
  CONE_0005: (di)nucleoside polyphosphate hydrolase [K08311; EC 3.6.1.-]
  CONE_0717: ribonuclease E [K08300; EC 3.1.26.12]
  CONE_0685: enolase [K01689; EC 4.2.1.11]
  CONE_0768: polyribonucleotide nucleotidyltransferase [K00962; EC 2.7.7.8]
  CONE_0798: ATP-dependent RNA helicase RhlE [K11927; EC 5.6.2.7]
  CONE_0589: ribonuclease R [K12573; EC 3.1.13.1]
  CONE_0639: transcription termination factor Rho [K03628]
  CONE_0786: molecular chaperone DnaK [K04043]
  CONE_0318: chaperonin GroEL [K04077; EC 5.6.1.7]
  CONE_0623: host factor-I protein [K03666]
  CONE_0826: poly(A) polymerase [K00970; EC 2.7.7.19]
